Oxidative phosphorylation in Hericium alpestre

Class: Energy metabolism. Proteins placed by automatic annotation (unreviewed entries).

Other members. Genes: EWM64_g6715 (A0A4Y9ZQX8), EWM64_g7739 (A0A4Y9ZR10)
